Lipoprotein biosynthesis (N-acyl transfer) in Gordonia spumicola

Class: Protein modification. Proteins placed by automatic annotation (unreviewed entries).

Member: apolipoprotein N-acyltransferase (EC 2.3.1.269). Genes: lnt (nbrc107696_33330, A0A7I9VC62)
  N-terminal S-1,2-diacyl-sn-glyceryl-L-cysteinyl-[lipoprotein] + a glycerophospholipid = N-acyl-S-1,2-diacyl-sn-glyceryl-L-cysteinyl-[lipoprotein] + a 2-acyl-sn-glycero-3-phospholipid + H(+) [RHEA:48228]
